188915.3 (emmamglass/ProbioticsAndWomensHealth): Tyrosine metabolism
Organism: Mycobacterium engbaekii
22 reactions and 20 genes.
The model file names no subsystems; reactions are grouped by the subsystem or pathway that their identifiers have in BiGG, VMH, KEGG or MetaCyc, so a group may be only a fragment of its pathway.
The model names genes by KEGG entries, such as mhib:MHIB_13100. These are probably homologs, not this organism's own genes.

- L-Adrenaline + S-Adenosyl-L-methionine <=> L-Metanephrine + S-Adenosyl-homocysteine + H+ in the cytosol. Adrenaline O-Methyltransferase (EC 2.1.1.6), encoded by mhib:MHIB_13100.
- Dihydroxymandelic acid + S-Adenosyl-L-methionine <=> Vanillylmandelic acid + S-Adenosyl-homocysteine + H+ in the cytosol. S-Adenosyl-L-methionine:catechol O-methyltransferase (EC 2.1.1.6), encoded by mhib:MHIB_13100.
- Dopamine + S-Adenosyl-L-methionine <=> 3-Methoxytyramine + S-Adenosyl-homocysteine + H+ in the cytosol. RXN6666-7 (EC 2.1.1.6), encoded by mhib:MHIB_13100.
- S-Adenosyl-L-methionine + 3,4-Dihydroxyphenylethyleneglycol <=> 3-Methoxy-4-hydroxyphenylethyleneglycol + S-Adenosyl-homocysteine + H+ in the cytosol. S-Adenosyl-L-methionine:catechol O-methyltransferase (EC 2.1.1.6), encoded by mhib:MHIB_13100.
- Homoprotocatechuate + S-Adenosyl-L-methionine <=> Homovanillate + S-Adenosyl-homocysteine + H+ in the cytosol. S-Adenosyl-L-methionine:catechol O-methyltransferase (EC 2.1.1.25, 2.1.1.6), encoded by mhib:MHIB_13100.
- Arterenol + S-Adenosyl-L-methionine <=> L-Normetanephrine + S-Adenosyl-homocysteine + H+ in the cytosol. Noradrenaline O-Methyltransferase (EC 2.1.1.6), encoded by mhib:MHIB_13100.
- H2O + O2 + L-Normetanephrine => 3-Methoxy-4-hydroxyphenylglycolaldehyde + NH3 + H2O2 in the cytosol. Normetanephrine Oxidase (EC 1.4.3.4), encoded by micc:AUP74_02000.
- H2O + O2 + 3-Methoxytyramine => 3-Methoxy-4-hydroxyphenylacetaldehyde + NH3 + H2O2 in the cytosol. 3-Methoxytyramine:Oxygen Oxidoreductase (Deaminating) (Copper-Containing) (EC 1.4.3.4), encoded by micc:AUP74_02000.
- H2O + O2 + L-Metanephrine => H2O2 + Methanamine + 3-Methoxy-4-hydroxyphenylglycolaldehyde in the cytosol. Metanephrine Oxidase (EC 1.4.3.4), encoded by micc:AUP74_02000.
- Homogentisate + O2 => 4-Maleylacetoacetate + H+ in the cytosol. Homogentisate 1,2-dioxygenase (EC 1.13.11.5), encoded by mhib:MHIB_22670.
- H2O + O2 + L-Adrenaline => H2O2 + Methanamine + 3,4-Dihydroxymandelaldehyde in the cytosol. Adrenaline Oxidase (EC 1.4.3.4), encoded by micc:AUP74_02000.
- 3,4-Dihydroxymandelaldehyde + NADH + H+ <=> 3,4-Dihydroxyphenylethyleneglycol + NAD in the cytosol. 3,4-Dihydroxyphenylglycolaldehyde Reductase (EC 1.1.1.1), encoded by mhib:MHIB_33530 or esi:Exig_1536 or mdu:MDUV_31790 or mhib:MHIB_18460 or mhib:MHIB_30120 or sauo:BV401_09085 or mhas:MHAS_03650 or bts:Btus_1061 or mhib:MHIB_14250 or msm:MSMEG_6616 or mir:OCQ_50400.
- H2O + O2 + Dopamine => Protocatechuatealdehyde + NH3 + H2O2 in the cytosol. 4-(2-Aminoethyl)-1,2-benzenediol:oxygen (EC 1.4.3.21, 1.4.3.4, 1.4.3.6), encoded by micc:AUP74_02000.
- Tyramine + H2O + O2 => 4-Hydroxyphenylacetaldehyde + NH3 + H2O2 in the cytosol. Tyramine:oxygen oxidoreductase(deaminating)(flavin-containing) (EC 1.4.3.21, 1.4.3.4, 1.4.3.6), encoded by micc:AUP74_02000.
- H2O + O2 + Arterenol => NH3 + H2O2 + 3,4-Dihydroxymandelaldehyde in the cytosol. Noradrenaline Oxidase (EC 1.4.3.4), encoded by micc:AUP74_02000.
- L-Dopa + O2 => 4-(L-Alanin-3-yl)-2-hydroxy-cis,cis-muconate 6-semialdehyde + H+ in the cytosol. 3,4-Dihydroxy-L-Phenylalanine:Oxygen 4,5-Oxidoreductase (Recyclizing) (EC 1.13.11.-, 1.13.11.29), encoded by mtv:RVBD_0781.
- Maleylpyruvate <=> 3-Fumarylpyruvate in the cytosol. 3-Maleylpyruvate cis-trans-isomerase (EC 5.2.1.2, 5.2.1.4), encoded by aoi:AORI_6215.
- 3-Fumarylpyruvate + H2O => Pyruvate + H+ + Fumarate in the cytosol. 3-Fumarylpyruvate Fumarylhydrolase (EC 3.7.1.-, 3.7.1.20, 3.7.1.5), encoded by cwo:Cwoe_2814.
- Pyruvate + 4-Oxobutanoate <=> 2,4-Dihydroxyhept-2-enedioate in the cytosol. rxn01203 (EC 4.1.2.-), encoded by mhib:MHIB_33880.
- Fumarylacetoacetate + H2O => H+ + Fumarate + Acetoacetate in the cytosol. 4-Fumarylacetoacetate fumarylhydrola (EC 3.7.1.2), encoded by bagr:BA6348_10590.
- 5-Carboxy-2-oxohept-3-enedioate + H+ => 2-Hydroxyhepta-2,4-dienedioate + CO2 in the cytosol. 5-Oxopent-3-ene-1,2,5-tricarboxylate carboxy-lyase (EC 4.1.1.68), encoded by sti:Sthe_2803.
- 2-Oxohept-3-enedioate <=> 2-Hydroxyhepta-2,4-dienedioate in the cytosol. rxn02885 (EC 5.3.2.M1, 5.3.3.-), encoded by sti:Sthe_2803.